AGORA2 Brachyspira aalborgi PC2777IV: Pyrimidine catabolism
Organism: Brachyspira aalborgi PC2777IV
7 reactions and 6 genes.

1. DUTP Diphosphatase, EC 3.6.1.-, 3.6.1.23, 3.6.1.9
   dUTP + H2O -> dUMP + H+ + Diphosphate  (cytosol)
   Genes: Brachyspira_aalborgi_PC2777IV__.RAST.CDS.217
   Rhea 10251; KEGG R02100; MetaNetX MNXR97822

2. 5-Nucleotidase (dUMP), EC 3.1.3.5, 3.1.3.89
   dUMP + H2O -> Deoxyuridine + phosphate  (cytosol)
   Genes: Brachyspira_aalborgi_PC2777IV__.RAST.CDS.876 or Brachyspira_aalborgi_PC2777IV__.RAST.CDS.1908 or Brachyspira_aalborgi_PC2777IV__.RAST.CDS.877
   Rhea 29358; KEGG R02102; MetaNetX MNXR102028

3. 5-Nucleotidase (UMP), EC 3.1.3.5
   H2O + UMP -> phosphate + Uridine  (cytosol)
   Genes: Brachyspira_aalborgi_PC2777IV__.RAST.CDS.876 or Brachyspira_aalborgi_PC2777IV__.RAST.CDS.1908 or Brachyspira_aalborgi_PC2777IV__.RAST.CDS.877
   Rhea 29362; KEGG R00963; MetaNetX MNXR102032

4. Pyrimidine-Nucleoside Phosphorylase (Uracil), EC 2.4.2.2, 2.4.2.3
   phosphate + Uridine <-> alpha-D-Ribose 1-phosphate + uracil  (cytosol)
   Genes: Brachyspira_aalborgi_PC2777IV__.RAST.CDS.2449 or Brachyspira_aalborgi_PC2777IV__.RAST.CDS.2448
   Rhea 24391; KEGG R01876; MetaNetX MNXR103377

5. 5-Nucleotidase (dCMP), EC 3.1.3.5, 3.1.3.89
   dCMP + H2O -> Deoxycytidine + phosphate  (cytosol)
   Genes: Brachyspira_aalborgi_PC2777IV__.RAST.CDS.876 or Brachyspira_aalborgi_PC2777IV__.RAST.CDS.1908 or Brachyspira_aalborgi_PC2777IV__.RAST.CDS.877
   Rhea 29366; KEGG R01664; MetaNetX MNXR102033

6. 5-Nucleotidase (CMP), EC 3.1.3.5, 3.1.3.91
   CMP + H2O -> Cytidine + phosphate  (cytosol)
   Genes: Brachyspira_aalborgi_PC2777IV__.RAST.CDS.876 or Brachyspira_aalborgi_PC2777IV__.RAST.CDS.1908 or Brachyspira_aalborgi_PC2777IV__.RAST.CDS.877
   Rhea 29370; KEGG R00511; MetaNetX MNXR102034

7. 5-Nucleotidase (dTMP), EC 3.1.3.35, 3.1.3.5, 3.1.3.89
   dTMP + H2O -> phosphate + Thymidine  (cytosol)
   Genes: Brachyspira_aalborgi_PC2777IV__.RAST.CDS.877 or Brachyspira_aalborgi_PC2777IV__.RAST.CDS.876 or Brachyspira_aalborgi_PC2777IV__.RAST.CDS.1908
   Rhea 11083; KEGG R01569; MetaNetX MNXR102035